# Flagellar assembly - Cardiobacterium hominis
KEGG pathway chj02040
Organism: Cardiobacterium hominis (Prokaryotes > Bacteria > other Gammaproteobacteria > Cardiobacterium)
The steps and any description are KEGG's general ones. This genome's genes are matched to them by orthology.
Only part of this genome's gene assignments is listed here.
Class: Cellular Processes > Cell motility

[Genes]
* NCTC10426_00704: Probable amino-acid ABC transporter-binding protein HI_1080 precursor [K02424]
* NCTC10426_00705: Probable amino-acid ABC transporter-binding protein HI_1080 precursor [K02424]
* rpoD (NCTC10426_01524): RNA polymerase primary sigma factor [K03086]
